A KEGG organism pathway
Organism: Trichomycterus rosablanca (Eukaryotes > Animals > Fishes > Siluriformes)
The steps and any description are KEGG's general ones. This genome's genes are matched to them by orthology.

## Reactions
Phenylpyruvate <=> L-Phenylalanine. L-Phenylalanine + 2-Oxoglutarate <=> Phenylpyruvate + L-Glutamate (R00694, EC 2.6.1.1, 2.6.1.5). Catalysed by tyrosine aminotransferase: tat (134322872); aspartate aminotransferase, cytoplasmic: got1 (134315149), got1l1 (134317900); aspartate aminotransferase, mitochondrial: got2a (134322783).
Phenylpyruvate => 2-Hydroxyphenylacetate. Phenylpyruvate + Oxygen <=> 2-Hydroxyphenylacetate + CO2 (R01372, EC 1.13.11.27). Catalysed by 4-hydroxyphenylpyruvate dioxygenase: hpda (134303684), hpdb (134317489).
Phenylacetaldehyde <=> Phenylacetic acid. Phenylacetaldehyde + NAD+ + H2O <=> Phenylacetic acid + NADH + H+ (R02536, EC 1.2.1.5). Catalysed by aldehyde dehydrogenase (NAD(P)+): aldh3b1 (134336022).
Phenylacetaldehyde <=> Phenylacetic acid. Phenylacetaldehyde + NADP+ + H2O <=> Phenylacetic acid + NADPH + H+ (R02537, EC 1.2.1.5). Catalysed by aldehyde dehydrogenase (NAD(P)+): aldh3b1.
Phenylpyruvate <=> 2-Hydroxy-3-phenylpropenoate (R01378, EC 5.3.2.1). Catalysed by phenylpyruvate tautomerase: mif (134319455).
L-Phenylalanine => Phenylpyruvate. L-Phenylalanine + H2O + Oxygen <=> Phenylpyruvate + Ammonia + Hydrogen peroxide (R00689, EC 1.4.3.2). Catalysed by L-amino-acid oxidase: il4i1 (134334274).
L-Phenylalanine => Phenethylamine. L-Phenylalanine <=> Phenethylamine + CO2 (R00699, EC 4.1.1.28). Catalysed by aromatic-L-amino-acid/L-tryptophan decarboxylase: ddc (134310277).
Phenethylamine <=> Phenylacetaldehyde. Phenethylamine + Oxygen + H2O <=> Phenylacetaldehyde + Ammonia + Hydrogen peroxide (R02613, EC 1.4.3.21, 1.4.3.4). Catalysed by monoamine oxidase: maoa (134324149), si:ch211-127i16.2 (134332654); primary-amine oxidase: aoc2 (134300233).
L-Phenylalanine => L-Tyrosine. Tetrahydrobiopterin + L-Phenylalanine + Oxygen <=> Dihydrobiopterin + L-Tyrosine + H2O (R01795, EC 1.14.16.1). Catalysed by phenylalanine-4-hydroxylase: pah (134314814).

This pathway is Phenylalanine metabolism - Trichomycterus rosablanca.
KEGG pathway trn00360
Class: Metabolism > Amino acid metabolism
